Arginine and proline metabolism in unclassified Prevotellaceae (metagenomic species pangenome msp_0300)
Subsystem of Gut microbiome atlas model msp_0300, a genome-scale metabolic model of unclassified Prevotellaceae (metagenomic species pangenome msp_0300). It holds 22 reactions.
The model file names no subsystems; reactions are grouped by the subsystem or pathway that their identifiers have in BiGG, VMH, KEGG or MetaCyc, so a group may be only a fragment of its pathway.

1. L-Arginine amidinohydrolase, EC 3.5.3.1
   H2O + L-Arginine → Ornithine + Urea  (cytosol)

2. Carbamoyl-phosphate:L-ornithine carbamoyltransferase, EC 2.1.3.3
   Ornithine + Carbamoylphosphate → Phosphate + 2 H+ + Citrulline  (cytosol)

3. L-Arginine carboxy-lyase, EC 4.1.1.19
   L-Arginine + H+ → CO2 + Agmatine  (cytosol)

4. Agmatine iminohydrolase, EC 3.5.3.12
   H2O + Agmatine → NH3 + N-Carbamoylputrescine  (cytosol)

5. N-Carbamoylputrescine amidohydrolase, EC 3.5.1.53
   H2O + 2 H+ + N-Carbamoylputrescine → CO2 + NH3 + Putrescine  (cytosol)

6. Acetyl-CoA:alkane-alpha,omega-diamine N-acetyltransferase, EC 2.3.1.57
   Acetyl-CoA + Putrescine → CoA + H+ + N-Acetylputrescine  (cytosol)

7. putrescine:2-oxoglutarate aminotransferase, EC 2.6.1.29, 2.6.1.82
   2-Oxoglutarate + Putrescine ⇌ L-Glutamate + 4-Aminobutanal  (cytosol)

8. N2-Acetyl-L-ornithine:2-oxoglutarate aminotransferase, EC 2.6.1.11
   2-Oxoglutarate + N-Acetylornithine ⇌ L-Glutamate + 2-Acetamido-5-oxopentanoate  (cytosol)

9. N-Acetyl-L-glutamate-5-semialdehyde:NADP+ 5-oxidoreductase, EC 1.2.1.38
   NADP + Phosphate + 2-Acetamido-5-oxopentanoate ⇌ NADPH + n-acetylglutamyl-phosphate  (cytosol)

10. ATP:N-acetyl-L-glutamate 5-phosphotransferase, EC 2.7.2.8
   ATP + H+ + N-Acetyl-L-glutamate ⇌ ADP + n-acetylglutamyl-phosphate  (cytosol)

11. 4-Aminobutyraldehyde:NAD+ oxidoreductase, EC 1.2.1.3
   H2O + NADP + 4-Aminobutanal → NADPH + 2 H+ + GABA  (cytosol)

12. alpha-Aminobutyryl histidine hydrolase, EC 3.4.13.3
   H2O + Homocarnosine ⇌ L-Histidine + GABA  (cytosol)

13. 4-aminobutanal:NAD+ 1-oxidoreductase, EC 1.2.1.19, 1.2.1.3
   H2O + NAD + 4-Aminobutanal → NADH + 2 H+ + GABA  (cytosol)

14. N2-Acetyl-L-ornithine amidohydrolase, EC 3.5.1.14, 3.5.1.16
   H2O + N-Acetylornithine → Acetate + Ornithine  (cytosol)

15. L-Proline:NAD+ 5-oxidoreductase, EC 1.5.1.2
   NAD + L-Proline ⇌ NADH + H+ + 1-Pyrroline-5-carboxylate  (cytosol)

16. L-Proline:NADP+ 5-oxidoreductase, EC 1.5.1.2
   NADP + L-Proline ⇌ NADPH + H+ + 1-Pyrroline-5-carboxylate  (cytosol)

17. 1-Pyrroline-4-hydroxy-2-carboxylate aminohydrolase (decyclizing), EC 3.5.4.22
   NH3 + 2,5-Dioxopentanoate → H2O + H+ + 1-Pyrroline-4-hydroxy-2-carboxylate  (cytosol)

18. 4-Guanidinobutanamide amidohydrolase, EC 3.5.1.4
   H2O + 4-Guanidinobutanamide → NH3 + 4-Guanidinobutanoate  (cytosol)

19. trans-4-Hydroxy-L-proline:NAD+ 5-oxidoreductase, EC 1.5.1.2, 1.5.1.12
   NAD + trans-4-Hydroxy-L-proline ⇌ NADH + H+ + 3-Hydroxy-L-1-pyrroline-5-carboxylate  (cytosol)

20. trans-4-Hydroxy-L-proline:NADP+ 5-oxidoreductase, EC 1.5.1.2, 1.5.1.12
   NADP + trans-4-Hydroxy-L-proline ⇌ NADPH + H+ + 3-Hydroxy-L-1-pyrroline-5-carboxylate  (cytosol)

21. N4-Acetylaminobutanal:NAD+ oxidoreductase, EC 1.2.1.3
   H2O + NAD + N4-Acetylaminobutanal → NADH + 2 H+ + 4-Acetamidobutanoate  (cytosol)

22. carbamoyl-phosphate:N2-succinyl-L-ornithine carbamoyltransferase, EC 2.1.3.11
   Carbamoylphosphate + N2-Succinyl-L-ornithine ⇌ Phosphate + N-Succinyl-L-citrulline  (cytosol)